Pathway: D-Amino acid metabolism - Durio zibethinus (durian)
KEGG pathway dzi00470
Organism: Durio zibethinus (durian) (Eukaryotes > Plants > Eudicots > Mallow family)
The steps and any description are KEGG's general ones. This genome's genes are matched to them by orthology.
Class: Metabolism > Metabolism of other amino acids

Reactions:
  L-Serine <=> D-Serine (R00589, EC 5.1.1.18). Catalysed by serine racemase: SR (111306375).
  D-Cysteine => Pyruvate. D-Cysteine + H2O <=> Hydrogen sulfide + Ammonia + Pyruvate (R01874, EC 4.4.1.15). Catalysed by D-cysteine desulfhydrase: D-CDES (111282402), 111282800.
  LL-2,6-Diaminoheptanedioate <=> meso-2,6-Diaminoheptanedioate (R02735, EC 5.1.1.7). Catalysed by diaminopimelate epimerase: 111311066.
  meso-2,6-Diaminoheptanedioate => L-Lysine. meso-2,6-Diaminoheptanedioate <=> L-Lysine + CO2 (R00451, EC 4.1.1.20). Catalysed by diaminopimelate decarboxylase: 111282814.
